Organism: Acidithiobacillus ferridurans. Proteins placed by automatic annotation (unreviewed entries).

Sub-pathway: 5-aminolevulinate from L-glutamyl-tRNA(Glu)
Step 2 of 2: glutamate-1-semialdehyde 2,1-aminomutase (EC 5.4.3.8). Genes: hemL (AFERRID_14840, A0A2Z6IIN8)
  (S)-4-amino-5-oxopentanoate = 5-aminolevulinate [RHEA:14265]

Sub-pathway: coproporphyrinogen-III from 5-aminolevulinate
Step 1 of 4: porphobilinogen synthase (EC 4.2.1.24). Genes: AFERRID_14890 (A0A2Z6IHI4)
  2 5-aminolevulinate = porphobilinogen + 2 H2O + H(+) [RHEA:24064]
Step 2 of 4: hydroxymethylbilane synthase (EC 2.5.1.61). Genes: hemC (AFERRID_14870, A0A2Z6III9)
  4 porphobilinogen + H2O = hydroxymethylbilane + 4 NH4(+) [RHEA:13185]
Step 3 of 4: uroporphyrinogen-III synthase (EC 4.2.1.75). Genes: AFERRID_14880 (A0A2Z6IHV2)
  hydroxymethylbilane = uroporphyrinogen III + H2O [RHEA:18965]
Step 4 of 4: uroporphyrinogen decarboxylase (EC 4.1.1.37). Genes: hemE (AFERRID_19630, A0A2Z6IN28)
  uroporphyrinogen III + 4 H(+) = coproporphyrinogen III + 4 CO2 [RHEA:19865]

Sub-pathway: protoporphyrinogen-IX from coproporphyrinogen-III (AdoMet route)
Step 1 of 1: coproporphyrinogen dehydrogenase (EC 1.3.98.3). Genes: AFERRID_12870 (A0A2Z6II01)
  coproporphyrinogen III + 2 S-adenosyl-L-methionine = protoporphyrinogen IX + 2 5'-deoxyadenosine + 2 L-methionine + 2 CO2 [RHEA:15425]

Sub-pathway: protoporphyrinogen-IX from coproporphyrinogen-III (O2 route)
Step 1 of 1: coproporphyrinogen oxidase (EC 1.3.3.3). Genes: hemF (AFERRID_03730, A0A2Z6IJE8)
  coproporphyrinogen III + O2 + 2 H(+) = protoporphyrinogen IX + 2 CO2 + 2 H2O [RHEA:18257]

Pathway: protoporphyrin-IX biosynthesis (porphyrin-containing compound metabolism) in Acidithiobacillus ferridurans.
